Aminobenzoate degradation - Aeromonas caviae
KEGG pathway acav00627
Organism: Aeromonas caviae (Prokaryotes > Bacteria > other Gammaproteobacteria > Aeromonas)
The steps and any description are KEGG's general ones. This genome's genes are matched to them by orthology.
Only part of this genome's gene assignments is listed here.
Class: Metabolism > Xenobiotics biodegradation and metabolism

[Reactions]
- Benzoyl phosphate => Benzoate. Benzoyl phosphate + H2O <=> Benzoate + Orthophosphate (R01421, EC 3.6.1.7). Catalysed by acylphosphatase: VI35_10725.
- Phenol => 4-Hydroxybenzoate. 4-Hydroxybenzoate <=> Phenol + CO2 (R01238, EC 4.1.1.61). Catalysed by flavin prenyltransferase: VI35_03605.
- Benzamide => Benzoate. Benzamide + H2O <=> Benzoate + Ammonia (R05590, EC 3.5.1.4). Catalysed by amidase: VI35_17005.
